L-homocysteine biosynthesis in Aminicella lysinilytica

Class: Amino-acid biosynthesis. Proteins placed by automatic annotation (unreviewed entries).

Sub-pathway: L-homocysteine from S-adenosyl-L-homocysteine
Step 1 of 1: adenosylhomocysteinase (EC 3.13.2.1). Genes: EV211_10918 (A0A4R6Q655)
  S-adenosyl-L-homocysteine + H2O = L-homocysteine + adenosine [RHEA:21708]
